One subsystem of Pcoprophilum (Penicillium-GEMs), a genome-scale metabolic model of Penicillium coprophilum: 3 reactions and 2 genes.
The model file names no subsystems; reactions are grouped by the subsystem or pathway that their identifiers have in BiGG, VMH, KEGG or MetaCyc, so a group may be only a fragment of its pathway.

1. no name ENZRXN-17738
   aldehydo-D-galacturonate + NADH + H+ => NAD+ + aldehydo-L-galactonate  (CCO-CYTOSOL)
   Genes: PENSP1T00000000348

2. no name RXN-7972
   D-arabitol + NADP+ <=> NADPH + H+ + D-ribulose  (CCO-CYTOSOL)
   Genes: PENSP1T00000004238

3. no name RXN-7971
   NADP+ + D-arabitol <=> H+ + NADPH + D-xylulose  (CCO-CYTOSOL)
   Genes: PENSP1T00000004238

Subsystem: Pentose and glucuronate interconversions